EMBL GEMs Bacillus korlensis NBRC 107688: Central Metabolism
Organism: Bacillus korlensis NBRC 107688
3 reactions and 9 genes.
The model file names no subsystems; reactions are grouped by the subsystem or pathway that their identifiers have in BiGG, VMH, KEGG or MetaCyc, so a group may be only a fragment of its pathway.

1. Inositol 2-dehydrogenase (INS2D), EC 1.1.1.18
   Myo-Inositol + NAD+ → H+ + NADH + 2-Inosose  (cytosol)
   Genes: WP_066048517.1 or WP_066049137.1 or WP_066058017.1

2. 3-oxoacid CoA-transferase (Succinyl-CoA: acetoacetate) (OCOAT1), EC 2.8.3.5
   Acetoacetate + Succinyl-CoA → Acetoacetyl-CoA + Succinate  (cytosol)
   Genes: WP_066051051.1 or (WP_066047370.1 and WP_066047373.1) or (WP_066047370.1 and WP_066051051.1)

3. Fumarate reductase / succinate dehydrogenase (irreversible) (periplasmic, membrane potential dissipating) (FRD2rpp)
   Menaquinone 8 [cytosol] + Succinate [cytosol] + 2 H+ [periplasm] → Fumarate [cytosol] + 2 H+ [cytosol] + Menaquinol 8 [cytosol]
   Genes: WP_066052393.1 and WP_066052396.1 and WP_066052399.1

Genes: WP_066052393.1, WP_066052396.1, WP_066052399.1, WP_066048517.1, WP_066049137.1, WP_066058017.1, WP_066051051.1, WP_066047370.1, WP_066047373.1